GMP biosynthesis in Chenopodium quinoa

Class: Purine metabolism. Proteins placed by automatic annotation (unreviewed entries).

Sub-pathway: GMP from XMP (L-Gln route)
Step 1 of 1: GMP synthase (glutamine-hydrolyzing) (EC 6.3.5.2). Genes: LOC110705746 (A0A803LC66)
  XMP + L-glutamine + ATP + H2O = GMP + L-glutamate + AMP + diphosphate + 2 H(+) [RHEA:11680]
